# D-Amino acid metabolism - Blastomonas fulva
KEGG pathway bfw00470
Organism: Blastomonas fulva (Prokaryotes > Bacteria > Alphaproteobacteria > Blastomonas)
Genes are placed on KEGG's reference pathway by orthology. The organism may not use every step.
Class: Metabolism > Metabolism of other amino acids

Hydroxyproline degradation, trans-4-hydroxy-L-proline => 2-oxoglutarate (module M00948, partly present):
Step 1: Hydroxyproline <=> cis-4-Hydroxy-D-proline (R03296, EC 5.1.1.8). Catalysed by 4-hydroxyproline epimerase: B5J99_01685.
Step 2: cis-4-Hydroxy-D-proline => 1-Pyrroline-4-hydroxy-2-carboxylate. Reaction R11428. No gene is listed for this step.
Step 3: 1-Pyrroline-4-hydroxy-2-carboxylate => 2,5-Dioxopentanoate. 1-Pyrroline-4-hydroxy-2-carboxylate + H2O <=> 2,5-Dioxopentanoate + Ammonia (R02280, EC 3.5.4.22). Catalysed by 1-pyrroline-4-hydroxy-2-carboxylate deaminase: B5J99_01690, B5J99_12555.
Step 4: 2,5-Dioxopentanoate => 2-Oxoglutarate. 2,5-Dioxopentanoate + NADP+ + H2O <=> 2-Oxoglutarate + NADPH + H+ (R00264, EC 1.2.1.26). Catalysed by 2,5-dioxopentanoate dehydrogenase: B5J99_01665, B5J99_16155.

Further reactions:
D-Arginine => 5-Guanidino-2-oxopentanoate. D-Arginine + Acceptor + H2O <=> 5-Guanidino-2-oxopentanoate + Ammonia + Reduced acceptor (R11018, EC 1.4.99.6). Catalysed by D-arginine dehydrogenase: B5J99_02180.
cis-4-Hydroxy-D-proline => 1-Pyrroline-4-hydroxy-2-carboxylate. cis-4-Hydroxy-D-proline + Oxygen <=> 1-Pyrroline-4-hydroxy-2-carboxylate + Hydrogen peroxide (R04221, EC 1.4.3.3). Catalysed by D-amino-acid oxidase: B5J99_13845.
D-Ornithine => 5-Amino-2-oxopentanoic acid. D-Ornithine + H2O + Oxygen <=> 5-Amino-2-oxopentanoic acid + Ammonia + Hydrogen peroxide (R02457, EC 1.4.3.3). Catalysed by D-amino-acid oxidase: B5J99_13845.
D-Ornithine <=> 5-Amino-2-oxopentanoic acid. D-Ornithine + 2-Oxo acid <=> 5-Amino-2-oxopentanoic acid + D-Amino acid (R02459, EC 2.6.1.21). Catalysed by D-alanine transaminase: B5J99_00550.
D-Arginine => 5-Guanidino-2-oxopentanoate. D-Arginine + H2O + Oxygen <=> 5-Guanidino-2-oxopentanoate + Ammonia + Hydrogen peroxide (R02923, EC 1.4.3.3). Catalysed by D-amino-acid oxidase: B5J99_13845.
D-Arginine <=> 5-Guanidino-2-oxopentanoate. D-Arginine + 2-Oxo acid <=> 5-Guanidino-2-oxopentanoate + D-Amino acid (R02924, EC 2.6.1.21). Catalysed by D-alanine transaminase: B5J99_00550.
L-Arginine <=> D-Arginine (R00567, EC 5.1.1.10). Catalysed by amino-acid racemase: B5J99_07225.
L-Alanine <=> D-Alanine (R00401, EC 5.1.1.1). Catalysed by alanine racemase: B5J99_07945, B5J99_14425.
D-Alanine <=> Pyruvate. D-Alanine + 2-Oxoglutarate <=> Pyruvate + D-Glutamate (R01148, EC 2.6.1.21). Catalysed by D-alanine transaminase: B5J99_00550.
D-Alanine => D-Alanyl-D-alanine. ATP + 2 D-Alanine <=> ADP + Orthophosphate + D-Alanyl-D-alanine (R01150, EC 6.3.2.4). Catalysed by D-alanine-D-alanine ligase: B5J99_02295, B5J99_09615.
D-Alanine <=> Pyruvate. D-Amino acid + Pyruvate <=> 2-Oxo acid + D-Alanine (R01344, EC 2.6.1.21). Catalysed by D-alanine transaminase: B5J99_00550.
L-Aspartate <=> D-Aspartate (R00491, EC 5.1.1.13). Catalysed by aspartate racemase: B5J99_16860.
L-Glutamine <=> D-Glutamine (R00579, EC 5.1.1.10). Catalysed by amino-acid racemase: B5J99_07225.
D-Glutamine => D-Glutamate. D-Glutamine + H2O <=> D-Glutamate + Ammonia (R01579, EC 3.5.1.2). Catalysed by glutaminase: B5J99_02255; phosphoribosylformylglycinamidine synthase subunit PurQ / glutaminase: B5J99_09325.
D-Glutamate => UDP-N-acetylmuramoyl-L-alanyl-D-glutamate. ATP + UDP-N-acetylmuramoyl-L-alanine + D-Glutamate <=> ADP + Orthophosphate + UDP-N-acetylmuramoyl-L-alanyl-D-glutamate (R02783, EC 6.3.2.9). Catalysed by UDP-N-acetylmuramoylalanine--D-glutamate ligase: B5J99_02325.
N-Acetyl-D-glutamate <=> N-Acetyl-L-glutamate (R13097, EC 5.1.1.25). Catalysed by L-Ala-D/L-Glu epimerase / N-acetyl-D-glutamate racemase: B5J99_13760.
L-Glutamate <=> D-Glutamate (R00260, EC 5.1.1.3). Catalysed by glutamate racemase: B5J99_14330.
L-Serine <=> D-Serine (R00589, EC 5.1.1.10). Catalysed by amino-acid racemase: B5J99_07225.
L-Ornithine <=> D-Ornithine (R00672, EC 5.1.1.10). Catalysed by amino-acid racemase: B5J99_07225.
D-Phenylalanine <=> Phenylpyruvate. D-Phenylalanine + 2-Oxoglutarate <=> Phenylpyruvate + D-Glutamate (R01582, EC 2.6.1.21). Catalysed by D-alanine transaminase: B5J99_00550.
L-Cysteine <=> D-Cysteine (R00903, EC 5.1.1.10). Catalysed by amino-acid racemase: B5J99_07225.
D-Proline => 1-Pyrroline-2-carboxylate. D-Proline + Oxygen <=> 1-Pyrroline-2-carboxylate + Hydrogen peroxide (R02894, EC 1.4.3.3). Catalysed by D-amino-acid oxidase: B5J99_13845.
LL-2,6-Diaminoheptanedioate <=> meso-2,6-Diaminoheptanedioate (R02735, EC 5.1.1.7). Catalysed by diaminopimelate epimerase: B5J99_10360.
meso-2,6-Diaminoheptanedioate => L-Lysine. meso-2,6-Diaminoheptanedioate <=> L-Lysine + CO2 (R00451, EC 4.1.1.20). Catalysed by diaminopimelate decarboxylase: B5J99_01995, B5J99_15110.
L-Lysine <=> D-Lysine (R00460, EC 5.1.1.10). Catalysed by amino-acid racemase: B5J99_07225.
D-Lysine => 6-Amino-2-oxohexanoate. D-Lysine + 2-Oxo acid <=> 6-Amino-2-oxohexanoate + D-Amino acid (R02851, EC 2.6.1.21). Catalysed by D-alanine transaminase: B5J99_00550.
